MapMan bin: Coenzyme metabolism > tetrahydrofolate metabolism > tetrahydrofolate (THF) interconversions
Species: Brachypodium distachyon
Database: MapMan bin assignment (PLAZA 5.0)
Identifier: 7.5.7
Parent bin: Coenzyme metabolism > tetrahydrofolate metabolism
Child terms with annotated genes: Coenzyme metabolism > tetrahydrofolate metabolism > tetrahydrofolate (THF) interconversions > 10-formyl-THF synthetase (1); Coenzyme metabolism > tetrahydrofolate metabolism > tetrahydrofolate (THF) interconversions > bifunctional 5,10-methylene-THF dehydrogenase and 5,10-methenyl-THF cyclohydrolase (3); Coenzyme metabolism > tetrahydrofolate metabolism > tetrahydrofolate (THF) interconversions > 5,10-methenyl-THF synthetase (1); Coenzyme metabolism > tetrahydrofolate metabolism > tetrahydrofolate (THF) interconversions > 5,10-methylene-THF reductase (1); Coenzyme metabolism > tetrahydrofolate metabolism > tetrahydrofolate (THF) interconversions > 5-formyl-THF cycloligase (1)

Coenzyme metabolism > tetrahydrofolate metabolism > tetrahydrofolate (THF) interconversions > 10-formyl-THF synthetase (1):
- LOC100821958 (formate--tetrahydrofolate ligase)

Coenzyme metabolism > tetrahydrofolate metabolism > tetrahydrofolate (THF) interconversions > bifunctional 5,10-methylene-THF dehydrogenase and 5,10-methenyl-THF cyclohydrolase (3):
LOC100830842, LOC100831025, LOC100823925

Coenzyme metabolism > tetrahydrofolate metabolism > tetrahydrofolate (THF) interconversions > 5,10-methenyl-THF synthetase (1):
LOC100831995

Coenzyme metabolism > tetrahydrofolate metabolism > tetrahydrofolate (THF) interconversions > 5,10-methylene-THF reductase (1):
LOC100846793

Coenzyme metabolism > tetrahydrofolate metabolism > tetrahydrofolate (THF) interconversions > 5-formyl-THF cycloligase (1):
- LOC100842725 (5-formyltetrahydrofolate cyclo-ligase, mitochondrial)
